Carotenoid biosynthesis in Eremothecium cymbalariae (strain CBS 270.75 / DBVPG 7215 / KCTC 17166 / NRRL Y-17582)
Subsystem of Path2Models BMID000000142417, a genome-scale metabolic model of Eremothecium cymbalariae (strain CBS 270.75 / DBVPG 7215 / KCTC 17166 / NRRL Y-17582). It holds 1 reaction and 1 gene.
The model assigns no subsystems; reactions are grouped by the KEGG pathway of their KEGG reaction, so a group may be only a fragment of its pathway. Arrows are two-way because the pipeline did not curate directions.

1. farnesyl-diphosphate:farnesyl-diphosphate farnesyltransferase (MNXR59177_i), EC 2.5.1.-, 2.5.1.103, 2.5.1.21, 2.5.1.96
   2 Farnesyl diphosphate <-> diphosphate(3-) + presqualene diphosphate  (intracellular)
   Genes: ERG9 [Ecym_1390]